EMBL GEMs Actinosynnema mirum DSM 43827: Methionine Metabolism
Organism: Actinosynnema mirum DSM 43827
18 reactions and 14 genes.
The model file names no subsystems; reactions are grouped by the subsystem or pathway that their identifiers have in BiGG, VMH, KEGG or MetaCyc, so a group may be only a fragment of its pathway.

- Acetyl-CoA + L-Homoserine <-> CoA + O Acetyl L homoserine in the cytosol. Homoserine O trans acetylase (EC 2.3.1.31), encoded by WP_015803854.1 or WP_015804927.1.
- Hydrogen sulfide + O Acetyl L homoserine -> Acetate + H+ + L-Homocysteine in the cytosol. O acetylhomoserine  thiol  lyase (EC 2.5.1.49), no gene assigned.
- S-Adenosyl-L-homocysteine + H2O <-> Adenosine + L-Homocysteine in the cytosol. Adenosylhomocysteinase (EC 3.3.1.1), encoded by WP_015801905.1.
- L-Homocysteine + L-Serine -> L-Cystathionine + H2O in the cytosol. Cystathionine beta synthase (EC 4.2.1.22), encoded by WP_012783325.1.
- L-Cystathionine + H2O -> 2-Oxobutanoate + L-Cysteine + Ammonium in the cytosol. Cystathionine g lyase (EC 4.4.1.1), encoded by WP_015804689.1.
- L-Cysteine + O-Succinyl-L-homoserine -> L-Cystathionine + H+ + Succinate in the cytosol. O-succinylhomoserine lyase (L-cysteine) (EC 2.5.1.48), encoded by WP_015804689.1.
- L-Cystathionine + H2O -> L-Homocysteine + Ammonium + Pyruvate in the cytosol. Cystathionine b-lyase (EC 4.4.1.8), encoded by WP_015801776.1 or WP_015804928.1.
- S-Adenosyl-L-methionine + L-Homocysteine -> S-Adenosyl-L-homocysteine + H+ + L-Methionine in the cytosol. Homocysteine S-methyltransferase (EC 2.1.1.10), encoded by WP_015805403.1.
- S-Adenosyl-L-methionine + Cytosine <-> S-Adenosyl-L-homocysteine + H+ + 5-Methylcytosine in the cytosol. Cytosine 5 methyltransferase (EC 2.1.1.37), no gene assigned.
- ATP + H2O + L-Methionine -> S-Adenosyl-L-methionine + Phosphate + Diphosphate in the cytosol. Methionine adenosyltransferase (EC 2.5.1.6), encoded by WP_015801906.1.
- Hydrogen peroxide + L-Methionine -> H2O + L-Methionine Sulfoxide in the cytosol. Methionine oxidation (spontaneous), spontaneous (no gene).
- L-Methionine Sulfoxide + Reduced thioredoxin -> H2O + L-Methionine + Oxidized thioredoxin in the cytosol. L-methionine-S-oxide reductase (EC 1.8.4.14), encoded by WP_015802900.1.
- Hydrogen peroxide + L-Methionine -> H2O + L-methionine-R-sulfoxide in the cytosol. Methionine oxidation 2 (spontaneous), spontaneous (no gene).
- L-methionine-R-sulfoxide + Reduced thioredoxin -> H2O + L-Methionine + Oxidized thioredoxin in the cytosol. L-methionine-R-sulfoxide reductase (EC 1.8.4.14), encoded by WP_015800403.1.
- 5-Methyltetrahydrofolate + L-Homocysteine -> H+ + L-Methionine + 5,6,7,8-Tetrahydrofolate in the cytosol. Methionine synthase (EC 2.1.1.13), encoded by WP_015801042.1 or WP_015803633.1 or WP_085945010.1.
- L-Homoserine + Succinyl-CoA -> CoA + O-Succinyl-L-homoserine in the cytosol. Homoserine O-succinyltransferase (EC 2.3.1.46), no gene assigned.
- Hydrogen sulfide + O-Succinyl-L-homoserine -> H+ + L-Homocysteine + Succinate in the cytosol. O-succinylhomoserine lyase (H2S) (EC 2.5.1.48), encoded by WP_015804689.1.
- H2O + O-Succinyl-L-homoserine -> 2-Oxobutanoate + H+ + Ammonium + Succinate in the cytosol. O succinylhomoserine lyase  elimination   reversible (EC 4.2.99.9), encoded by WP_015804689.1.